MapMan bin: Lipid metabolism > lipid droplet-associated activities > lipid droplet biogenesis factor (SEIPIN)
Species: Medicago truncatula
Database: MapMan bin assignment (PLAZA 5.0)
Identifier: 5.9.1
Parent bin: Lipid metabolism > lipid droplet-associated activities

Genes assigned to this bin (3):
- Medtr7g080030
- Medtr2g017670
- Medtr8g087730
